One subsystem of EMBL GEMs Pseudovibrio hongkongensis UST20140214 015B, a genome-scale metabolic model of Pseudovibrio hongkongensis UST20140214 015B: 53 reactions and 61 genes.
The model file names no subsystems; reactions are grouped by the subsystem or pathway that their identifiers have in BiGG, VMH, KEGG or MetaCyc, so a group may be only a fragment of its pathway.

1. 2 Phosphoglycolate transport inout via proton symport
   H+ [extracellular space] + 2-Phosphoglycolate [extracellular space] ⇌ 2-Phosphoglycolate [cytosol] + H+ [cytosol]

2. 3  AMP transport inout via proton symport
   3'-AMP [extracellular space] + H+ [extracellular space] ⇌ H+ [cytosol] + 3'-AMP [cytosol]

3. 3  CMP transport in via proton symport
   3'-cmp [extracellular space] + H+ [extracellular space] ⇌ H+ [cytosol] + 3'-cmp [cytosol]

4. Guanosine 3  phsophate transport inout via proton symport
   3'-GMP [extracellular space] + H+ [extracellular space] ⇌ H+ [cytosol] + 3'-GMP [cytosol]

5. 3  UMP transport in via proton symport
   3'-UMP [extracellular space] + H+ [extracellular space] ⇌ H+ [cytosol] + 3'-UMP [cytosol]

6. 4-hydroxy-L-threonine transport
   4-Hydroxy-L-threonine [extracellular space] ⇌ 4-Hydroxy-L-threonine [periplasm]
   Genes: WP_068317029.1

7. L-arabinose transport via ABC system, EC 3.6.3.17
   ATP [cytosol] + H2O [cytosol] + L-Arabinose [extracellular space] → ADP [cytosol] + L-Arabinose [cytosol] + H+ [cytosol] + Phosphate [cytosol]
   Genes: WP_068315837.1

8. L-arabinose transport via proton symport
   L-Arabinose [extracellular space] + H+ [extracellular space] ⇌ L-Arabinose [cytosol] + H+ [cytosol]
   Genes: WP_068315725.1

9. L asparagine reversible transport via proton symport
   L-Asparagine [extracellular space] + H+ [extracellular space] ⇌ L-Asparagine [cytosol] + H+ [cytosol]

10. Calcium transport inout via proton antiporter
   Calcium [cytosol] + H+ [extracellular space] ⇌ H+ [cytosol] + Calcium [extracellular space]
   Genes: WP_082734014.1

11. Citrate transport in via Ni complex
   Citrate [extracellular space] + H+ [extracellular space] + Nickel [extracellular space] → Citrate [cytosol] + H+ [cytosol] + Nickel [cytosol]

12. Citrate transport in via Co complex
   Citrate [extracellular space] + Co2+ [extracellular space] + H+ [extracellular space] → Citrate [cytosol] + Co2+ [cytosol] + H+ [cytosol]

13. Copper export via ATPase, EC 3.6.3.4
   ATP [cytosol] + Cu2+ [cytosol] + H2O [cytosol] → ADP [cytosol] + H+ [cytosol] + Phosphate [cytosol] + Cu2+ [extracellular space]
   Genes: WP_068312738.1 or WP_068313202.1

14. D-alanine transport via proton symport
   D-Alanine [extracellular space] + H+ [extracellular space] ⇌ D-Alanine [cytosol] + H+ [cytosol]
   Genes: WP_068314472.1

15. Dextrin transport in via proton symport
   H+ [extracellular space] + Dextrin [extracellular space] → H+ [cytosol] + Dextrin [cytosol]

16. 1-deoxy-d-xyluose transport
   1-deoxy-D-xylulose [extracellular space] ⇌ 1-deoxy-D-xylulose [periplasm]
   Genes: WP_068317029.1

17. Iron (II) transport via ABC system
   ATP [cytosol] + H2O [cytosol] + Fe2+ [extracellular space] → ADP [cytosol] + Fe2+ [cytosol] + H+ [cytosol] + Phosphate [cytosol]
   Genes: WP_068311551.1 or WP_068318719.1

18. Iron  III  dicitrate transport via ABC system
   ATP [cytosol] + H2O [cytosol] + 2 Citrate [extracellular space] + Fe3+ [extracellular space] → ADP [cytosol] + 2 Citrate [cytosol] + Fe3+ [cytosol] + H+ [cytosol] + Phosphate [cytosol]
   Genes: WP_068310087.1 and WP_068310090.1 and WP_068313760.1

19. D-fructose transport via PEP:Pyr PTS
   Phosphoenolpyruvate [cytosol] + D-Fructose [extracellular space] → D-Fructose 1-phosphate [cytosol] + Pyruvate [cytosol]
   Genes: WP_068311510.1

20. D-galactonate transport via proton symport, reversible
   D-Galactonate [extracellular space] + H+ [extracellular space] ⇌ D-Galactonate [cytosol] + H+ [cytosol]

21. D-glucose transport via ABC system, EC 3.6.3.17
   ATP [cytosol] + H2O [cytosol] + D-Glucose [extracellular space] → ADP [cytosol] + D-Glucose [cytosol] + H+ [cytosol] + Phosphate [cytosol]
   Genes: WP_068310315.1 and WP_068311921.1 and WP_068311924.1

22. D-gluconate transport via proton symport, reversible
   D-Gluconate [extracellular space] + H+ [extracellular space] ⇌ D-Gluconate [cytosol] + H+ [cytosol]

23. L-glutamate transport via ABC system, EC 3.6.3.21
   ATP [cytosol] + H2O [cytosol] + L-Glutamate [extracellular space] → ADP [cytosol] + L-Glutamate [cytosol] + H+ [cytosol] + Phosphate [cytosol]
   Genes: WP_068315845.1 and WP_082734004.1

24. Glycine transport via ABC system
   ATP [cytosol] + H2O [cytosol] + Glycine [periplasm] → ADP [cytosol] + Glycine [cytosol] + H+ [cytosol] + Phosphate [cytosol]
   Genes: WP_068316216.1 and WP_068316217.1 and WP_068316218.1 and WP_082733904.1

25. Glycine betaine transport via proton symport, reversible
   Glycine betaine [extracellular space] + H+ [extracellular space] ⇌ Glycine betaine [cytosol] + H+ [cytosol]
   Genes: WP_068311175.1 or WP_068315419.1 or WP_068315752.1

26. Sn-Glycerol 3-phosphate transport via ABC system, EC 3.6.3.20
   ATP [cytosol] + H2O [cytosol] + Glycerol 3-phosphate [extracellular space] → ADP [cytosol] + Glycerol 3-phosphate [cytosol] + H+ [cytosol] + Phosphate [cytosol]
   Genes: WP_068311495.1 and WP_068311497.1 and WP_068311499.1 and WP_068311501.1

27. Hexadecanoate transport via proton symport
   H+ [periplasm] + Hexadecanoate (n-C16:0) [periplasm] → H+ [cytosol] + Hexadecanoate (n-C16:0) [cytosol]
   Genes: WP_068310701.1 or WP_068315661.1

28. Indoleacetaldehyde transport  extracellular
   Indole 3 acetaldehyde [cytosol] ⇌ Indole 3 acetaldehyde [extracellular space]

29. Inositol transport in via proton symport
   H+ [extracellular space] + Myo-Inositol [extracellular space] ⇌ H+ [cytosol] + Myo-Inositol [cytosol]

30. Potassium transport via uniport (facilitated diffusion)
   Potassium [extracellular space] → Potassium [cytosol]
   Genes: WP_068314484.1

31. L lysine transport out via proton antiport reversible
   L-Lysine [cytosol] + H+ [extracellular space] → H+ [cytosol] + L-Lysine [extracellular space]
   Genes: WP_068311966.1

32. Maltose transport via ABC system, EC 3.6.3.19
   ATP [cytosol] + H2O [cytosol] + Maltose [extracellular space] → ADP [cytosol] + H+ [cytosol] + Maltose [cytosol] + Phosphate [cytosol]
   Genes: WP_068310315.1 and WP_068311921.1 and WP_068311924.1

33. MALTHPabc
   ATP [cytosol] + H2O [cytosol] + Maltoheptaose [extracellular space] → ADP [cytosol] + H+ [cytosol] + Maltoheptaose [cytosol] + Phosphate [cytosol]
   Genes: WP_068310315.1 and WP_068311921.1 and WP_068311924.1

34. Magnesium transport in/out via permease (no H+)
   Magnesium [extracellular space] → Magnesium [cytosol]
   Genes: WP_068313976.1

35. Manganese transport via ABC system, EC 3.6.3.35
   ATP [cytosol] + H2O [cytosol] + Mn2+ [extracellular space] → ADP [cytosol] + H+ [cytosol] + Mn2+ [cytosol] + Phosphate [cytosol]
   Genes: WP_068318246.1 and WP_068318249.1 and WP_082733990.1 and WP_082734018.1

36. NADH: quinone oxidoreductas, NQR-type
   4 H+ [cytosol] + Sodium [cytosol] + Nicotinamide adenine dinucleotide - reduced [cytosol] + Ubiquinone-8 [cytosol] → Nicotinamide adenine dinucleotide [cytosol] + Ubiquinol-8 [cytosol] + 3 H+ [periplasm] + Sodium [periplasm]
   Genes: WP_068312896.1 and WP_068312898.1 and WP_068312901.1 and WP_068312903.1 and WP_068312904.1 and WP_068312905.1

37. Ammonia ireversible transport (periplasm)
   H+ [periplasm] + Ammonium [periplasm] → H+ [cytosol] + Ammonium [cytosol]
   Genes: WP_068310706.1

38. Nitrate transport in via proton symport
   H+ [extracellular space] + Nitrate [extracellular space] → H+ [cytosol] + Nitrate [cytosol]
   Genes: WP_068318377.1

39. Pdima translocase
   Phthiocerol dimycocerosate A (Mtb) [cytosol] → Phthiocerol dimycocerosate A (Mtb) [extracellular space]

40. Phosphate transport via ABC system, EC 3.6.3.27
   ATP [cytosol] + H2O [cytosol] + Phosphate [extracellular space] → ADP [cytosol] + H+ [cytosol] + 2 Phosphate [cytosol]
   Genes: WP_082734017.1

41. Phosphate transport in/out via three Na+ symporter
   3 Sodium [extracellular space] + Phosphate [extracellular space] → 3 Sodium [cytosol] + Phosphate [cytosol]
   Genes: WP_082734005.1

42. Putrescine transport via ABC system, EC 3.6.3.31
   ATP [cytosol] + H2O [cytosol] + Putrescine [extracellular space] → ADP [cytosol] + H+ [cytosol] + Phosphate [cytosol] + Putrescine [cytosol]
   Genes: WP_068311951.1 and WP_068311957.1 and WP_082733741.1 and WP_082733742.1

43. Agmatine/putrescine antiporter (periplasm)
   Putrescine [cytosol] + Agmatine [periplasm] ⇌ Agmatine [cytosol] + Putrescine [periplasm]
   Genes: WP_068312717.1

44. D-ribose transport via ABC system, EC 3.6.3.17
   ATP [cytosol] + H2O [cytosol] + D-Ribose [extracellular space] → ADP [cytosol] + H+ [cytosol] + Phosphate [cytosol] + D-Ribose [cytosol]
   Genes: WP_068310315.1 and WP_068311921.1 and WP_068311924.1

45. Sulfate transport in via proton symport
   H+ [extracellular space] + Sulfate [extracellular space] → H+ [cytosol] + Sulfate [cytosol]
   Genes: WP_068317941.1 or WP_082733649.1

46. Sulfur diffusion
   Sulfur [extracellular space] ⇌ Sulfur [cytosol]
   Genes: none (spontaneous)

47. Sulfate transport via ABC system, EC 3.6.3.25
   ATP [cytosol] + H2O [cytosol] + Sulfate [extracellular space] → ADP [cytosol] + H+ [cytosol] + Phosphate [cytosol] + Sulfate [cytosol]
   Genes: WP_082733649.1

48. Trehalose  transport via ABC system
   ATP [cytosol] + H2O [cytosol] + Trehalose [extracellular space] → ADP [cytosol] + H+ [cytosol] + Phosphate [cytosol] + Trehalose [cytosol]
   Genes: WP_068310315.1 and WP_068311921.1 and WP_068311924.1

49. Thiosulfate transport via ABC system, EC 3.6.3.25
   ATP [cytosol] + H2O [cytosol] + Thiosulfate [extracellular space] → ADP [cytosol] + H+ [cytosol] + Phosphate [cytosol] + Thiosulfate [cytosol]
   Genes: WP_082733649.1

50. D-xylose transport via ABC system
   ATP [cytosol] + H2O [cytosol] + D-Xylose [extracellular space] → ADP [cytosol] + H+ [cytosol] + Phosphate [cytosol] + D-Xylose [cytosol]
   Genes: (WP_068310315.1 and WP_068311921.1 and WP_068311924.1) or (WP_068311346.1 and WP_068311981.1 and WP_068317072.1 and WP_068317074.1 and WP_082733743.1)

51. Oligo-xylan ABC transport
   ATP [cytosol] + H2O [cytosol] + Xylan (4 backbone units, 1 glcur side chain) [extracellular space] → ADP [cytosol] + H+ [cytosol] + Phosphate [cytosol] + Xylan (4 backbone units, 1 glcur side chain) [cytosol]
   Genes: WP_068311346.1 and WP_068311981.1 and WP_068317072.1 and WP_068317074.1 and WP_082733743.1

52. Formate transport in via proton symport
   Formate [extracellular space] + H+ [extracellular space] → Formate [cytosol] + H+ [cytosol]
   Genes: WP_068314320.1

53. Formate transport via diffusion
   Formate [cytosol] → Formate [extracellular space]
   Genes: WP_068314320.1

Subsystem: Transport